Pentose phosphate pathway in Larkinella knui

Class: Carbohydrate degradation. Proteins placed by automatic annotation (unreviewed entries).

Sub-pathway: D-glyceraldehyde 3-phosphate and beta-D-fructose 6-phosphate from D-ribose 5-phosphate and D-xylulose 5-phosphate (non-oxidative stage)
Step 2 of 3: transaldolase (EC 2.2.1.2). Genes: fsa (EHT87_00450, A0A3P1CU05), tal (EHT87_06850, A0A3P1CXE6)
  D-sedoheptulose 7-phosphate + D-glyceraldehyde 3-phosphate = D-erythrose 4-phosphate + beta-D-fructose 6-phosphate [RHEA:17053]

Sub-pathway: D-ribulose 5-phosphate from D-glucose 6-phosphate (oxidative stage)
Step 1 of 3: glucose-6-phosphate dehydrogenase (NADP(+)) (EC 1.1.1.49); glucose-6-phosphate dehydrogenase [NAD(P)(+)] (EC 1.1.1.363). Genes: zwf (EHT87_06835, A0A3P1CX50)
  D-glucose 6-phosphate + NADP(+) = 6-phospho-D-glucono-1,5-lactone + NADPH + H(+) [RHEA:15841]
Step 2 of 3: 6-phosphogluconolactonase (EC 3.1.1.31). Genes: pgl (EHT87_06830, A0A3P1CXA5)
  6-phospho-D-glucono-1,5-lactone + H2O = 6-phospho-D-gluconate + H(+) [RHEA:12556]
Step 3 of 3: phosphogluconate dehydrogenase (NADP(+)-dependent, decarboxylating) (EC 1.1.1.44). Genes: gndA (EHT87_06840, A0A3P1CXH1)
  6-phospho-D-gluconate + NADP(+) = D-ribulose 5-phosphate + CO2 + NADPH [RHEA:10116]
